Organism: Desulfotruncus arcticus DSM 17038. Proteins placed by automatic annotation (unreviewed entries).

Sub-pathway: GDP-L-fucose from GDP-alpha-D-mannose
Step 2 of 2: GDP-L-fucose synthase (EC 1.1.1.271). Genes: fcl (SAMN05660649_03073, A0A1I2VMX4)
  GDP-beta-L-fucose + NADP(+) = GDP-4-dehydro-alpha-D-rhamnose + NADPH + H(+) [RHEA:18885]

Pathway: GDP-L-fucose biosynthesis via de novo pathway (nucleotide-sugar biosynthesis) in Desulfotruncus arcticus DSM 17038.
